Pathway: Pinene, camphor and geraniol degradation - Gordonia alkanivorans
KEGG pathway gav00907
Organism: Gordonia alkanivorans (Prokaryotes > Bacteria > Actinomycetota > Gordonia)
Genes are placed on KEGG's reference pathway by orthology. The organism may not use every step.
Class: Metabolism > Metabolism of terpenoids and polyketides

## Reactions
- 3-Hydroxy-3-(4-methylpent-3-en-1-yl)glutaryl-CoA => 7-Methyl-3-oxo-6-octenoyl-CoA. 3-Hydroxy-3-(4-methylpent-3-en-1-yl)glutaryl-CoA <=> 7-Methyl-3-oxo-6-octenoyl-CoA + Acetate (R08090, EC 4.1.3.4). Catalysed by hydroxymethylglutaryl-CoA lyase: C5O27_17510, C5O27_04075.
- 7-Methyl-3-oxo-6-octenoyl-CoA => 5-Methylhex-4-enoyl-CoA. 7-Methyl-3-oxo-6-octenoyl-CoA + CoA <=> 5-Methylhex-4-enoyl-CoA + Acetyl-CoA (R08091, EC 2.3.1.16). Catalysed by acetyl-CoA acyltransferase: C5O27_20270, C5O27_16500.
- (2E)-5-Methylhexa-2,4-dienoyl-CoA => 3-Hydroxy-5-methylhex-4-enoyl-CoA. (2E)-5-Methylhexa-2,4-dienoyl-CoA + H2O <=> 3-Hydroxy-5-methylhex-4-enoyl-CoA (R08093, EC 4.2.1.17). Catalysed by enoyl-CoA hydratase: C5O27_07320, C5O27_00920, C5O27_11145; 3-hydroxyacyl-CoA dehydrogenase / enoyl-CoA hydratase / 3-hydroxybutyryl-CoA epimerase: C5O27_06100.
- 3-Hydroxy-5-methylhex-4-enoyl-CoA => 5-Methyl-3-oxo-4-hexenoyl-CoA. 3-Hydroxy-5-methylhex-4-enoyl-CoA + NAD+ <=> 5-Methyl-3-oxo-4-hexenoyl-CoA + NADH + H+ (R08094, EC 1.1.1.35). Catalysed by 3-hydroxyacyl-CoA dehydrogenase / enoyl-CoA hydratase / 3-hydroxybutyryl-CoA epimerase: C5O27_06100.
- 5-Methyl-3-oxo-4-hexenoyl-CoA => 3-Methylcrotonyl-CoA. 5-Methyl-3-oxo-4-hexenoyl-CoA + CoA <=> 3-Methylcrotonyl-CoA + Acetyl-CoA (R08095, EC 2.3.1.16). Catalysed by acetyl-CoA acyltransferase: C5O27_20270, C5O27_16500.
- cis-2-Methyl-5-isopropylhexa-2,5-dienoyl-CoA => 3-Hydroxy-2,6-dimethyl-5-methylene-heptanoyl-CoA. cis-2-Methyl-5-isopropylhexa-2,5-dienoyl-CoA + H2O <=> 3-Hydroxy-2,6-dimethyl-5-methylene-heptanoyl-CoA (R06411, EC 4.2.1.17). Catalysed by enoyl-CoA hydratase: C5O27_07320, C5O27_00920, C5O27_11145; 3-hydroxyacyl-CoA dehydrogenase / enoyl-CoA hydratase / 3-hydroxybutyryl-CoA epimerase: C5O27_06100.
- trans-2-Methyl-5-isopropylhexa-2,5-dienoyl-CoA => 3-Hydroxy-2,6-dimethyl-5-methylene-heptanoyl-CoA. trans-2-Methyl-5-isopropylhexa-2,5-dienoyl-CoA + H2O <=> 3-Hydroxy-2,6-dimethyl-5-methylene-heptanoyl-CoA (R06412, EC 4.2.1.17). Catalysed by enoyl-CoA hydratase: C5O27_07320, C5O27_00920, C5O27_11145; 3-hydroxyacyl-CoA dehydrogenase / enoyl-CoA hydratase / 3-hydroxybutyryl-CoA epimerase: C5O27_06100.
- Links (R)-(+)-Citronellal and Citronellate. (R)-(+)-Citronellal + NAD+ + H2O <=> Citronellate + NADH + H+ (R08087, EC 1.2.1.-). Catalysed by citronellol/citronellal dehydrogenase: C5O27_07035.
- Links (S)-(-)-Citronellal and Citronellate. (S)-(-)-Citronellal + NAD+ + H2O <=> Citronellate + NADH + H+ (R08096, EC 1.2.1.-). Catalysed by citronellol/citronellal dehydrogenase: C5O27_07035.
- Links beta-Citronellol and (R)-(+)-Citronellal. beta-Citronellol + NAD+ <=> (R)-(+)-Citronellal + NADH + H+ (R10125, EC 1.1.1.-). Catalysed by citronellol/citronellal dehydrogenase: C5O27_07035.
- Links (-)-Citronellol and (S)-(-)-Citronellal. (-)-Citronellol + NAD+ <=> (S)-(-)-Citronellal + NADH + H+ (R10126, EC 1.1.1.-). Catalysed by citronellol/citronellal dehydrogenase: C5O27_07035.
